A KEGG organism pathway
Organism: Desulfovibrio sp. G11 (Prokaryotes > Bacteria > Thermodesulfobacteriota > Desulfovibrio)
Derived from the reference map by orthology, which does not show that the pathway is active here.

Reactions
- D-Ribose 5-phosphate + D-Glyceraldehyde 3-phosphate + L-Glutamine => Pyridoxal phosphate. D-Ribose 5-phosphate + D-Glyceraldehyde 3-phosphate + L-Glutamine <=> Pyridoxal phosphate + L-Glutamate + 3 H2O + Orthophosphate (R10089, EC 4.3.3.6). Catalysed by pyridoxal 5'-phosphate synthase pdxS subunit: CNY67_02705; pyridoxal 5'-phosphate synthase pdxT subunit: CNY67_02710.
- O-Phospho-4-hydroxy-L-threonine => 4-Hydroxy-L-threonine. O-Phospho-4-hydroxy-L-threonine + H2O <=> 4-Hydroxy-L-threonine + Orthophosphate (R05086, EC 4.2.3.1). Catalysed by threonine synthase: thrC (CNY67_00580).

Name of this pathway: Vitamin B6 metabolism - Desulfovibrio sp. G11
KEGG pathway def00750
Class: Metabolism > Metabolism of cofactors and vitamins

Modules complete in this genome
- Pyridoxal phosphate biosynthesis, R5P + glyceraldehyde-3P + glutamine => pyridoxal-P (M00916)
